MapMan bin: Cell cycle organisation > organellar DNA replication > DNA recombination > recombination mediator (Whirly)
Species: Micromonas commoda
Database: MapMan bin assignment (PLAZA 5.0)
Identifier: 13.5.7.1
Parent bin: Cell cycle organisation > organellar DNA replication > DNA recombination

Genes assigned to this bin (1):
- MCO04G450
